thiamine diphosphate biosynthesis IV (eukaryotes)

Organism: Quercus suber
Source: CorkoakCyc enzyme list, placed on PMN pathways by enzyme name (computationally predicted pathway/genome database)

Identifier: PWY-6908
Synonyms: thiamin diphosphate biosynthesis IV (eukaryotes); vitamin B1 biosynthesis IV (eukaryotes); thiamine diphosphate biosynthesis (plants)
Pathway class: Thiamine Diphosphate Biosynthesis
Part of: superpathway of thiamine diphosphate biosynthesis III (eukaryotes)
Linked pathways: 4-amino-2-methyl-5-(diphosphooxymethyl)pyrimidine -> 4-amino-2-methyl-5-diphosphomethylpyrimidine biosynthesis II; 4-methyl-5-(2-phosphooxyethyl)thiazole -> thiazole biosynthesis III
Evidence in the reference record: computational

Summary (from the reference record of this pathway):
General Background Thiamine diphosphate, also known as vitamin B1, is known to play a fundamental role in energy metabolism. It is an essential cofactor for a variety of enzymes such as transketolase, pyruvate dehydrogenase, pyruvate decarboxylase, and α-ketoglutarate dehydrogenase [PMID 15326535]. Its discovery followed from the original early research on the anti-beriberi factor found in rice bran. Beriberi, a neurological disease, was particularly prevalent in Asia, where the refining of rice resulted in the removal of the thiamine-containing husk. Thiamine is synthesized de novo by microorganisms, plants and some lower eukaryotes (e.g. Plasmodium), but not by higher eukaryotes, which must obtain it through their diet. About This Pathway Thiamine biosynthesis is composed of the separate formation of the pyrimidine and thiazole moieties, which are subsequently coupled to form thiamine phosphate (see thiamine diphosphate biosynthesis II (Bacillus)). This pathway describes the last part of the thiamine biosynthesis pathway in Staphylococcus aureus - the coupling of the two moieties of thiamine, the thiazole and the pyrimidine, forming thiamine phosphate, and its phosphorylation to the biologically active form, thiamine diphosphate. While most bacteria achieve this phosphorylation in a single step, catalyzed by thiamine monophosphate kinase (thiL) (see thiamine diphosphate biosynthesis II (Bacillus)), eukaryotes lack that enzyme and instead utilize a pathway where thiamine phosphate is first dephosphorylated to thiamine, which is then diphosphorylated to thiamine diphosphate (see superpathway of thiamine diphosphate biosynthesis III (eukaryotes)) [PMID 19888457]. The first step in this pathway is catalyzed in Arabidopsis by the TH1 gene product, a multifunctional, chloroplast-localized protein capable of catalyzing several sequential steps in thiamine (vitamin B1) biosynthesis [PMID 17174261, 16666289]. The next step, Thiamine phosphate phosphatase, has been detected in partially purified Arabidopsis extracts, and was associated with a low molecular weight (~10 kD) protein [PMID 16666289]. However, the exact identity of this enzyme is still not known. The last step in the pathway is catalyzed in Arabidopsis by two similar cytosolic proteins, TPK1 and TPK2 [PMID 17611796]. The subcellular compartmentalization of thiamine biosynthesis is a subject of on-going investigation. While the Arabidopsis proteins TH1, ThiC, and TH1, which catalyze the early parts of the pathway, all localize to the chloroplasts [PMID 18048325, 18332905, 17174261, 11575719], the downstream TPK1 and TPK2 enzymes are both cytosolic in Arabidopsis [PMID 17611796], suggesting that intermediates in the vitamin B1 biosynthesis pathway may need to be transported out of organelles for TPP synthesis to be completed.

Reactions in order:
1. 4-methyl-5-(2-phosphooxyethyl)thiazole + 4-amino-2-methyl-5-(diphosphooxymethyl)pyrimidine + H+ => thiamine phosphate + diphosphate (EC 2.5.1.3; THI-P-SYN-RXN)
   enzyme: thiamine phosphate synthase, encoded by LOC112003184, LOC112019169, LOC112024585, LOC111994828, LOC112009060, LOC111983838
2. thiamine phosphate + H2O => thiamine + phosphate (EC 3.1.3.100; RXNQT-4191)
   no enzyme is linked to this step in the database
3. thiamine + ATP => H+ + thiamine diphosphate + AMP (EC 2.7.6.2; THIAMIN-PYROPHOSPHOKINASE-RXN)
   enzyme: thiamine pyrophosphokinase, encoded by LOC111993549, LOC111995267, LOC112009473, LOC112028233, LOC112028295, LOC112028334, LOC111996432, LOC112030581, LOC112031279, LOC112036784, LOC112000192, LOC112014862

Genes (18): LOC112003184, LOC112019169, LOC112024585, LOC111994828, LOC112009060, LOC111983838, LOC111993549, LOC111995267, LOC112009473, LOC112028233, LOC112028295, LOC112028334, LOC111996432, LOC112030581, LOC112031279, LOC112036784, LOC112000192, LOC112014862
